Glycogen biosynthesis in Arsukibacterium ikkense

Class: Glycan biosynthesis. Proteins placed by automatic annotation (unreviewed entries).

Member: glucose-1-phosphate adenylyltransferase (EC 2.7.7.27). Genes: glgC (WG68_03735, A0A0M2V9W6)
  alpha-D-glucose 1-phosphate + ATP + H(+) = ADP-alpha-D-glucose + diphosphate [RHEA:12120]
Member: starch synthase (EC 2.4.1.21). Genes: glgA (WG68_03740, A0A0M2V737)
  [(1->4)-alpha-D-glucosyl](n) + ADP-alpha-D-glucose = [(1->4)-alpha-D-glucosyl](n+1) + ADP + H(+) [RHEA:18189]
Other members. Genes: glgB (WG68_05035, A0A0M2VC95)
